A KEGG organism pathway
Organism: Panthera pardus (leopard) (Eukaryotes > Animals > Mammals > Carnivora)
Projected from a reference pathway through KEGG orthologs, so not all of it need apply to this organism.

## Interactions and regulation (reference wiring, genes placed by orthology)
TNF activates TNFRSF1A.
TNFRSF1A activates NSMAF and TRADD.
TRADD activates TRAF2.
TRAF2 indirectly activates SPHK2/SPHK1.
NSMAF activates SMPD2.
Peroxynitrite indirectly activates SMPD1.
Adenosine activates ADORA1 group (ADORA1, ADORA3, BDKRB2, OPRD1).
ADORA1 group activates GNAI2/GNAI1/GNAI3.
GNAI2/GNAI1/GNAI3 activates PLCB3 group (PLCB3, PLCB2, PLCB4, PLCB1).
PLCB3 group indirectly activates PRKCE.
PRKCE activates SPHK2/SPHK1.
FCER1A/FCER1G binds FYN.
FYN activates GAB2.
GAB2 activates PIK3CB group (PIK3CB, PIK3CD, PIK3CA, PIK3R2, PIK3R3, PIK3R1).
PIK3CB group activates Phosphatidylinositol-3,4,5-trisphosphate.
Phosphatidylinositol-3,4,5-trisphosphate activates PLD2/PLD1.
PLD2/PLD1 activates SPHK2/SPHK1.
N-Acylsphingosine activates CTSD, MAP3K5, PRKCZ and PPP2CA group (PPP2CA, PPP2CB, PPP2R1A, PPP2R1B, PPP2R2B, PPP2R2D, PPP2R2C, PPP2R2A, PPP2R3C, PPP2R3B, PPP2R3A, PPP2R5B, PPP2R5A, PPP2R5E, PPP2R5D, PPP2R5C).
MAP3K5 activates MAPK8/MAPK10/MAPK9 and MAPK11 group (MAPK11, MAPK12, MAPK14, MAPK13).
MAPK11 group indirectly activates BAX/109253093 [BAX]/109253096 [BAX].
MAPK11 group inhibits AKT3/AKT2/AKT1.
AKT3/AKT2/AKT1 activates BCL2.
BCL2 binds TP53.
MAPK8/MAPK10/MAPK9 indirectly activates BAX/109253093 [BAX]/109253096 [BAX].
CTSD indirectly activates BID.
BID activates BAX/109253093 [BAX]/109253096 [BAX].
PRKCZ inhibits AKT3/AKT2/AKT1.
PPP2CA group inhibits AKT3/AKT2/AKT1 and BCL2 by dephosphorylation.
KNG1 activates ADORA1 group.
MAPK1/MAPK3 activates SPHK2/SPHK1.
Sphingosine 1-phosphate activates S1PR1, S1PR2, S1PR3, S1PR4 and S1PR5.
S1PR2 activates GNAI2/GNAI1/GNAI3, GNAQ and GNA12/GNA13.
GNAI2/GNAI1/GNAI3 activates HRAS/KRAS/NRAS and PIK3CB group.
HRAS/KRAS/NRAS activates RAF1.
RAF1 activates MAP2K1/MAP2K2 by phosphorylation.
MAP2K1/MAP2K2 activates MAPK1/MAPK3 by phosphorylation.
PIK3CB group activates RAC1/RAC2/RAC3.
Phosphatidylinositol-3,4,5-trisphosphate activates PDPK1.
PDPK1 activates AKT3/AKT2/AKT1.
AKT3/AKT2/AKT1 activates NOS3 by phosphorylation.
NOS3 activates Nitric oxide.
PLCB3 group activates D-myo-Inositol 1,4,5-trisphosphate and Diacylglycerol.
Diacylglycerol activates PRKCA/PRKCB/PRKCG.
GNAQ activates PLCB3 group.
GNA12/GNA13 activates RHOA.
RHOA activates ROCK1/ROCK2.
ROCK1/ROCK2 activates PTEN and NFKB1/RELA.
S1PR1 activates GNAI2/GNAI1/GNAI3.
S1PR5 activates GNAI2/GNAI1/GNAI3 and GNA12/GNA13.
S1PR3 activates GNAI2/GNAI1/GNAI3, GNAQ and GNA12/GNA13.
S1PR4 activates GNAI2/GNAI1/GNAI3 and GNA12/GNA13.

## Genes
SPTLC2 (109253902): serine palmitoyltransferase 2 isoform X1 [K00654; EC 2.3.1.50]
SPTLC3 (109274699): serine palmitoyltransferase 3 [K00654; EC 2.3.1.50]
SPTLC1 (109275512): serine palmitoyltransferase 1 [K00654; EC 2.3.1.50]
PIK3CB (109259912): phosphatidylinositol 4,5-bisphosphate 3-kinase catalytic subunit beta isoform [K00922; EC 2.7.1.153]
PIK3CD (109274075): phosphatidylinositol 4,5-bisphosphate 3-kinase catalytic subunit delta isoform isoform X1 [K00922; EC 2.7.1.153]
PIK3CA (109275159): phosphatidylinositol 4,5-bisphosphate 3-kinase catalytic subunit alpha isoform [K00922; EC 2.7.1.153]
PTEN (109255395): phosphatidylinositol 3,4,5-trisphosphate 3-phosphatase and dual-specificity protein phosphatase PTEN isoform X1 [K01110; EC 3.1.3.16, 3.1.3.48, 3.1.3.67]
PLD2 (109246097): phospholipase D2 [K01115; EC 3.1.4.4]
PLD1 (109275130): phospholipase D1 isoform X1 [K01115; EC 3.1.4.4]
CTSD (109259409): LOW QUALITY PROTEIN: cathepsin D [K01379; EC 3.4.23.5]
ACER2 (109247057): alkaline ceramidase 2 [K01441; EC 3.5.1.23]
ACER1 (109255982): alkaline ceramidase 1 isoform X1 [K01441; EC 3.5.1.23]
SGPL1 (109264372): sphingosine-1-phosphate lyase 1 [K01634; EC 4.1.2.27]
BAX (109253092): apoptosis regulator BAX [K02159]
109253093: apoptosis regulator BAX [K02159]
109253096: apoptosis regulator BAX [K02159]
BCL2 (109275625): apoptosis regulator Bcl-2 [K02161]
NFKB1 (109247385): nuclear factor NF-kappa-B p105 subunit isoform X1 [K02580]
PIK3R2 (109247606): phosphatidylinositol 3-kinase regulatory subunit beta [K02649]
PIK3R3 (109266953): phosphatidylinositol 3-kinase regulatory subunit gamma [K02649]
PIK3R1 (109275060): phosphatidylinositol 3-kinase regulatory subunit alpha isoform X1 [K02649]
PRKCA (109277056): protein kinase C alpha type isoform X1 [K02677; EC 2.7.11.13]
HRAS (109259759): GTPase HRas [K02833]
TNF (109260532): tumor necrosis factor [K03156]
TNFRSF1A (109276143): tumor necrosis factor receptor superfamily member 1A [K03158]
TRADD (109270786): tumor necrosis factor receptor type 1-associated DEATH domain protein isoform X1 [K03171]
TRAF2 (109258781): TNF receptor-associated factor 2 isoform X1 [K03173; EC 2.3.2.27]
PPP2R1A (109252915): serine/threonine-protein phosphatase 2A 65 kDa regulatory subunit A alpha isoform [K03456]
PPP2R1B (109278670): serine/threonine-protein phosphatase 2A 65 kDa regulatory subunit A beta isoform isoform X1 [K03456]
KNG1 (109275271): kininogen [K03898]
BDKRB2 (109274530): B2 bradykinin receptor isoform X1 [K03916]
OPRD1 (109256820): delta-type opioid receptor [K04213]
ADORA1 (109256643): adenosine receptor A1 [K04265]
ADORA3 (109272042): adenosine receptor A3 [K04268]
S1PR1 (109271938): sphingosine 1-phosphate receptor 1 [K04288]
S1PR3 (109275538): sphingosine 1-phosphate receptor 3 [K04290]
S1PR2 (109254123): sphingosine 1-phosphate receptor 2 [K04292]
S1PR4 (109256008): sphingosine 1-phosphate receptor 4 [K04293]
S1PR5 (109254108): sphingosine 1-phosphate receptor 5 [K04295]
S1PR5 (109261747): sphingosine 1-phosphate receptor 5 [K04295]
GNA12 (109251142): guanine nucleotide-binding protein subunit alpha-12 isoform X1 [K04346]
PPP2R2B (109246311): serine/threonine-protein phosphatase 2A 55 kDa regulatory subunit B beta isoform isoform X1 [K04354]
PPP2R2D (109256720): serine/threonine-protein phosphatase 2A 55 kDa regulatory subunit B delta isoform isoform X1 [K04354]
PPP2R2C (109269702): protein phosphatase 2, regulatory subunit B, gamma isoform X1 [K04354]
PPP2R2A (109277309): serine/threonine-protein phosphatase 2A 55 kDa regulatory subunit B alpha isoform isoform X1 [K04354]
RAF1 (109257492): RAF proto-oncogene serine/threonine-protein kinase isoform X1 [K04366; EC 2.7.11.1]
MAP2K1 (109262816): dual specificity mitogen-activated protein kinase kinase 1 isoform X1 [K04368; EC 2.7.12.2]
MAP2K2 (109255967): dual specificity mitogen-activated protein kinase kinase 2 isoform X1 [K04369; EC 2.7.12.2]
MAPK1 (109259699): mitogen-activated protein kinase 1 [K04371; EC 2.7.11.24]
MAPK3 (109261343): mitogen-activated protein kinase 3 [K04371; EC 2.7.11.24]
PPP2CA (109250803): serine/threonine-protein phosphatase 2A catalytic subunit alpha isoform [K04382; EC 3.1.3.16]
PPP2CB (109277271): serine/threonine-protein phosphatase 2A catalytic subunit beta isoform [K04382; EC 3.1.3.16]
RAC1 (109251192): ras-related C3 botulinum toxin substrate 1 isoform X1 [K04392]
MAP3K5 (109249879): mitogen-activated protein kinase kinase kinase 5 isoform X1 [K04426; EC 2.7.11.25]
MAPK8 (109264550): mitogen-activated protein kinase 8 isoform X1 [K04440; EC 2.7.11.24]
MAPK10 (109276314): mitogen-activated protein kinase 10 isoform X1 [K04440; EC 2.7.11.24]
MAPK9 (109278973): mitogen-activated protein kinase 9 isoform X1 [K04440; EC 2.7.11.24]
MAPK11 (109265257): LOW QUALITY PROTEIN: mitogen-activated protein kinase 11 [K04441; EC 2.7.11.24]
MAPK12 (109265767): mitogen-activated protein kinase 12 isoform X1 [K04441; EC 2.7.11.24]
MAPK14 (109271512): mitogen-activated protein kinase 14 isoform X1 [K04441; EC 2.7.11.24]
MAPK13 (109271515): mitogen-activated protein kinase 13 isoform X1 [K04441; EC 2.7.11.24]
TP53 (109245932): cellular tumor antigen p53 [K04451]
AKT3 (109251379): RAC-gamma serine/threonine-protein kinase isoform X1 [K04456; EC 2.7.11.1]
AKT2 (109256570): RAC-beta serine/threonine-protein kinase [K04456; EC 2.7.11.1]
AKT1 (109257810): RAC-alpha serine/threonine-protein kinase isoform X1 [K04456; EC 2.7.11.1]
RHOA (109247805): transforming protein RhoA [K04513]
ROCK1 (109248559): rho-associated protein kinase 1 isoform X1 [K04514; EC 2.7.11.39]
GNAI2 (109247840): guanine nucleotide-binding protein G(i) subunit alpha-2 [K04630]
GNAI1 (109268145): guanine nucleotide-binding protein G(i) subunit alpha-1 [K04630]
GNAI3 (109272000): guanine nucleotide-binding protein G(k) subunit alpha [K04630]
GNAQ (109275364): guanine nucleotide-binding protein G(q) subunit alpha isoform X1 [K04634]
GNA13 (109277047): guanine nucleotide-binding protein subunit alpha-13 [K04639]
CERS1 (109247644): ceramide synthase 1 isoform X1 [K04710; EC 2.3.1.299]
DEGS1 (109258915): sphingolipid delta(4)-desaturase DES1 [K04712; EC 1.14.19.17, 1.14.18.5]
DEGS2 (109274554): sphingolipid delta(4)-desaturase/C4-monooxygenase DES2 isoform X1 [K04712; EC 1.14.19.17, 1.14.18.5]
SGMS2 (109247772): phosphatidylcholine:ceramide cholinephosphotransferase 2 [K04714; EC 2.7.8.27, 2.7.8.48, 3.1.4.62]
SGMS1 (109255389): phosphatidylcholine:ceramide cholinephosphotransferase 1 [K04714; EC 2.7.8.27, 2.7.8.48, 3.1.4.62]
SGPP1 (109268345): sphingosine-1-phosphate phosphatase 1 [K04716; EC 3.1.3.114]
SGPP2 (109264996): sphingosine-1-phosphate phosphatase 2 isoform X1 [K04717; EC 3.1.3.114]
SPHK2 (109253123): sphingosine kinase 2 [K04718; EC 2.7.1.91]
SPHK1 (109276896): sphingosine kinase 1 isoform X1 [K04718; EC 2.7.1.91]
BID (109276279): BH3-interacting domain death agonist [K04726]
RELA (109246747): transcription factor p65 isoform X1 [K04735]
ABCC1 (109278375): ATP-binding cassette, subfamily C (CFTR/MRP), member 1 [K05665; EC 7.6.2.3]
FYN (109263555): tyrosine-protein kinase Fyn isoform X1 [K05703; EC 2.7.10.2]
PLCB3 (109246661): 1-phosphatidylinositol 4,5-bisphosphate phosphodiesterase beta-3 isoform X1 [K05858; EC 3.1.4.11]
PLCB2 (109263166): 1-phosphatidylinositol 4,5-bisphosphate phosphodiesterase beta-2 isoform X1 [K05858; EC 3.1.4.11]
PLCB4 (109274721): 1-phosphatidylinositol 4,5-bisphosphate phosphodiesterase beta-4 isoform X1 [K05858; EC 3.1.4.11]
PLCB1 (109274722): 1-phosphatidylinositol 4,5-bisphosphate phosphodiesterase beta-1 isoform X1 [K05858; EC 3.1.4.11]
PDPK1 (109278175): 3-phosphoinositide-dependent protein kinase 1 isoform X1 [K06276; EC 2.7.11.1]
KRAS (109268745): GTPase KRas isoform X1 [K07827]
NRAS (109272105): GTPase NRas [K07828]
RAC2 (109265228): ras-related C3 botulinum toxin substrate 2 [K07860]
RAC3 (109277132): ras-related C3 botulinum toxin substrate 3 [K07861]
FCER1G (109257267): high affinity immunoglobulin epsilon receptor subunit gamma [K07983]
FCER1A (109257303): high affinity immunoglobulin epsilon receptor subunit alpha [K08089]
GAB2 (109267267): GRB2-associated-binding protein 2 isoform X1 [K08091]
PPP2R3C (109253325): serine/threonine-protein phosphatase 2A regulatory subunit B'' subunit gamma isoform X1 [K11583]
PPP2R3B (109256152): serine/threonine-protein phosphatase 2A regulatory subunit B'' subunit beta isoform X1 [K11583]
PPP2R3A (109259570): serine/threonine-protein phosphatase 2A regulatory subunit B'' subunit alpha isoform X1 [K11583]
PPP2R5B (109246690): serine/threonine-protein phosphatase 2A 56 kDa regulatory subunit beta isoform isoform X1 [K11584]
PPP2R5A (109254718): serine/threonine-protein phosphatase 2A 56 kDa regulatory subunit alpha isoform isoform X1 [K11584]
PPP2R5E (109268349): serine/threonine-protein phosphatase 2A 56 kDa regulatory subunit epsilon isoform isoform X1 [K11584]
PPP2R5D (109271642): serine/threonine-protein phosphatase 2A 56 kDa regulatory subunit delta isoform [K11584]
PPP2R5C (109274569): serine/threonine-protein phosphatase 2A 56 kDa regulatory subunit gamma isoform isoform X1 [K11584]
ASAH1 (109277196): acid ceramidase [K12348; EC 3.5.1.23]
ASAH2 (109255388): neutral ceramidase isoform X1 [K12349; EC 3.5.1.23]
SMPD1 (109271061): sphingomyelin phosphodiesterase isoform X1 [K12350; EC 3.1.4.12]
SMPD2 (109263521): sphingomyelin phosphodiesterase 2 [K12351; EC 3.1.4.12]
NOS3 (109252365): nitric oxide synthase, endothelial isoform X1 [K13242; EC 1.14.13.39]
ROCK2 (109268495): rho-associated protein kinase 2 isoform X1 [K17388; EC 2.7.11.39]
PRKCE (109278788): protein kinase C epsilon type isoform X1 [K18050; EC 2.7.11.13]
PRKCZ (109273956): protein kinase C zeta type isoform X1 [K18952; EC 2.7.11.13]
NSMAF (109250280): factor associated with neutral sphingomyelinase activation [K18953]
PRKCB (109255537): protein kinase C beta type isoform X1 [K19662; EC 2.7.11.13]
PRKCG (109259277): protein kinase C gamma type isoform X1 [K19663; EC 2.7.11.13]
CERS5 (109249101): ceramide synthase 5 isoform X1 [K23727; EC 2.3.1.291]
CERS6 (109272468): ceramide synthase 6 isoform X1 [K23727; EC 2.3.1.291]
CERS4 (109254210): ceramide synthase 4 [K24621; EC 2.3.1.297]
CERS2 (109257029): ceramide synthase 2 isoform X1 [K24621; EC 2.3.1.297]
CERS3 (109273347): ceramide synthase 3 [K24622; EC 2.3.1.297, 2.3.1.298]
SPTSSB (109262082): serine palmitoyltransferase small subunit [K26384]

This pathway is Sphingolipid signaling pathway - Panthera pardus (leopard).
KEGG pathway ppad04071
Class: Environmental Information Processing > Signal transduction
